Organism: Oryza sativa Japonica Group
Source: MapMan bin assignment (MapMan store resource 541)

Genes assigned to this bin (1):
- LOC4328196 (probable ATP synthase 24 kDa subunit, mitochondrial)

MapMan bin: Cellular respiration > oxidative phosphorylation > ATP synthase complex > membrane MF0 subcomplex > subunit 24kDa/FAd
Identifier: 2.4.6.1.10
Parent bin: Cellular respiration > oxidative phosphorylation > ATP synthase complex > membrane MF0 subcomplex
